Organism: Homo sapiens

Components:
1. NPM2 (Nucleoplasmin-2, UniProt Q86SE8)
2. GOPC (Golgi-associated PDZ and coiled-coil motif-containing protein, UniProt Q9HD26)

hu.MAP: huMAP3_07452.1
Evidence: machine learning method evidence used in automatic assertion (ECO:0008004)

Complex: Predicted complex GOPC-NPM2
Complex Portal accession: CPX-13703